L-proline biosynthesis in Armatimonas rosea

Class: Amino-acid biosynthesis. Proteins placed by automatic annotation (unreviewed entries).

Sub-pathway: L-glutamate 5-semialdehyde from L-glutamate
Step 1 of 2: glutamate 5-kinase (EC 2.7.2.11). Genes: proB (HNQ39_003762, A0A7W9SSD4)
  L-glutamate + ATP = L-glutamyl 5-phosphate + ADP [RHEA:14877]
Step 2 of 2: glutamate-5-semialdehyde dehydrogenase (EC 1.2.1.41). Genes: proA (HNQ39_003559, A0A7W9STN3)
  L-glutamate 5-semialdehyde + phosphate + NADP(+) = L-glutamyl 5-phosphate + NADPH + H(+) [RHEA:19541]

Sub-pathway: L-proline from L-glutamate 5-semialdehyde
Step 1 of 1: pyrroline-5-carboxylate reductase (EC 1.5.1.2). Genes: proC (HNQ39_001845, A0A7W9SQD4)
  L-proline + NADP(+) = (S)-1-pyrroline-5-carboxylate + NADPH + 2 H(+) [RHEA:14109]
  L-proline + NAD(+) = (S)-1-pyrroline-5-carboxylate + NADH + 2 H(+) [RHEA:14105]
